# Teichoic acid biosynthesis - Coraliomargarita algicola
KEGG pathway calg00552
Organism: Coraliomargarita algicola (Prokaryotes > Bacteria > Verrucomicrobiota > Coraliomargarita)
The steps and any description are KEGG's general ones. This genome's genes are matched to them by orthology.
Only part of this genome's gene assignments is listed here.
Class: Metabolism > Glycan biosynthesis and metabolism

[Reactions]
* di-trans,poly-cis-Undecaprenyl diphosphate => di-trans,poly-cis-Undecaprenyl phosphate. di-trans,poly-cis-Undecaprenyl diphosphate + H2O <=> di-trans,poly-cis-Undecaprenyl phosphate + Orthophosphate (R05627, EC 3.6.1.27). Catalysed by undecaprenyl-diphosphatase: SH580_16500.
